GDP-L-fucose biosynthesis via de novo pathway in Sandarakinorhabdus fusca

Class: Nucleotide-sugar biosynthesis. Proteins placed by automatic annotation (unreviewed entries).

Sub-pathway: GDP-L-fucose from GDP-alpha-D-mannose
Step 2 of 2: GDP-L-fucose synthase (EC 1.1.1.271). Genes: fcl (F3168_09660, A0A7C9LGI7)
  GDP-beta-L-fucose + NADP(+) = GDP-4-dehydro-alpha-D-rhamnose + NADPH + H(+) [RHEA:18885]
